Protein export - Flavobacterium litorale
KEGG pathway flo03060
Organism: Flavobacterium litorale (Prokaryotes > Bacteria > Bacteroidota > Flavobacterium)
Projected from a reference pathway through KEGG orthologs, so not all of it need apply to this organism.
Class: Genetic Information Processing > Folding, sorting and degradation

The protein export is the active transport of proteins from the cytoplasm to the exterior of the cell, or to the periplasmic compartment in Gram-negative bacteria. The sec dependent pathway is the general protein export system that transports newly synthesized proteins into or across the cell membrane. The translocation channel is formed from a conserved trimeric membrane protein complex, called the Sec61/SecY complex. The twin-arginine translocation (Tat) pathway is another protein transport system that transports folded proteins in bacteria, archaea, and chloroplasts. Many Tat systems comprise three functionally different membrane proteins, TatA, TatB, and TatC, but TatA and TatE seem to have overlapping functions, with TatA having by far the more important role.

## Genes
* secY (K1I41_06695): preprotein translocase subunit SecY [K03076]
* secE (K1I41_00740): preprotein translocase subunit SecE [K03073]
* secG (K1I41_06300): preprotein translocase subunit SecG [K03075]
* secDF (K1I41_08005): protein translocase subunit SecDF [K12257]
* yajC (K1I41_09700): preprotein translocase subunit YajC [K03210]
* yidC (K1I41_11520): membrane protein insertase YidC [K03217]
* secA (K1I41_00275): preprotein translocase subunit SecA [K03070; EC 7.4.2.8]
* ffh (K1I41_07270): signal recognition particle protein [K03106; EC 3.6.5.4]
* ffs (K1I41_11195): signal recognition particle sRNA small type [K01983]
* ftsY (K1I41_00185): signal recognition particle-docking protein FtsY [K03110]
* K1I41_01515: twin-arginine translocase TatA/TatE family subunit [K03116]
* K1I41_03940: twin-arginine translocase TatA/TatE family subunit [K03116]
* tatC (K1I41_07005): twin-arginine translocase subunit TatC [K03118]
* lepB (K1I41_00670): signal peptidase I [K03100; EC 3.4.21.89]
* K1I41_02165: lipoprotein signal peptidase [K03101; EC 3.4.23.36]
